Ethanolamine degradation in Hymenobacter jejuensis

Class: Amine and polyamine degradation. Proteins placed by automatic annotation (unreviewed entries).

Member: ethanolamine ammonia-lyase (EC 4.3.1.7). Genes: eutC (FHG12_00080, A0A5B7ZTT4), eutB (FHG12_00085, A0A5B7ZXP9)
  ethanolamine = acetaldehyde + NH4(+) [RHEA:15313]
